# O-Antigen nucleotide sugar biosynthesis - Starkeya sp. ORNL1
KEGG pathway star00541
Organism: Starkeya sp. ORNL1 (Prokaryotes > Bacteria > Alphaproteobacteria > Starkeya)
Derived from the reference map by orthology, which does not show that the pathway is active here.
Class: Metabolism > Glycan biosynthesis and metabolism

## Reactions
  UDP-glucose => UDP-glucuronate. UDP-glucose + H2O + 2 NAD+ <=> UDP-glucuronate + 2 NADH + 2 H+ (R00286, EC 1.1.1.22). Catalysed by UDPglucose 6-dehydrogenase: G3545_04080.
  D-Glucose 1-phosphate <=> CDP-glucose. CTP + D-Glucose 1-phosphate <=> Diphosphate + CDP-glucose (R00956, EC 2.7.7.33). Catalysed by glucose-1-phosphate cytidylyltransferase: rfbF (G3545_15055).
  UDP-N-acetyl-alpha-D-glucosamine => UDP-N-acetyl-2-amino-2-deoxy-D-glucuronate. UDP-N-acetyl-alpha-D-glucosamine + 2 NAD+ + H2O <=> UDP-N-acetyl-2-amino-2-deoxy-D-glucuronate + 2 NADH + 2 H+ (R00421, EC 1.1.1.136). Catalysed by UDP-N-acetyl-D-glucosamine dehydrogenase: G3545_20960.
  dTDP-4-oxo-6-deoxy-D-glucose <=> dTDP-4-dehydro-beta-L-rhamnose (R06514, EC 5.1.3.13). Catalysed by dTDP-4-dehydrorhamnose 3,5-epimerase: rfbC (G3545_15065).
  D-Mannose 1-phosphate <=> GDP-mannose. GTP + D-Mannose 1-phosphate <=> Diphosphate + GDP-mannose (R00885, EC 2.7.7.13). Catalysed by mannose-1-phosphate guanylyltransferase / mannose-6-phosphate isomerase: G3545_04075.
  D-Glucose 1-phosphate <=> UDP-glucose. UTP + D-Glucose 1-phosphate <=> Diphosphate + UDP-glucose (R00289, EC 2.7.7.9). Catalysed by UTP--glucose-1-phosphate uridylyltransferase: galU (G3545_25640).
  N-Acetyl-alpha-D-glucosamine 1-phosphate => UDP-N-acetyl-alpha-D-glucosamine. UTP + N-Acetyl-alpha-D-glucosamine 1-phosphate <=> Diphosphate + UDP-N-acetyl-alpha-D-glucosamine (R00416, EC 2.7.7.23). Catalysed by bifunctional UDP-N-acetylglucosamine pyrophosphorylase / glucosamine-1-phosphate N-acetyltransferase: glmU (G3545_03600).

## Other genes on the map
  galE (G3545_25645): UDP-glucose 4-epimerase GalE [K01784; EC 5.1.3.2]
  G3545_00905: NAD(P)-dependent oxidoreductase [K01784; EC 5.1.3.2]
  G3545_02480: NAD-dependent epimerase [K08679; EC 5.1.3.6]
  G3545_10865: NAD(P)-dependent oxidoreductase [K08679; EC 5.1.3.6]
